23S rRNA modification in Lachnoclostridium phytofermentans ISDg

Genome GCF_000018685.1 (Clostridia); 8 of 12 orthologous groups present.

- RlmH, 23S rRNA pseudoU1915 N3-methylase RlmH (COG1576; EC 2.1.1.177): CPHY_RS04850 (WP_012198941.1, 159 aa)
- RlmK, 23S rRNA G2069 N7-methylase RlmK or C1962 C5-methylase RlmI (COG1092; EC 2.1.1.264): CPHY_RS07030 (WP_012199374.1, 400 aa), CPHY_RS19020 (WP_012201666.1, 291 aa)
- RlmL, 23S rRNA G2445 N2-methylase RlmL (COG0116; EC 2.1.1.173): CPHY_RS02025 (WP_012198396.1, 380 aa)
- RlmN, 23S rRNA A2503 and tRNA A37 adenine C2-methylase RlmN (COG0820; EC 2.1.1.192): CPHY_RS11485 (WP_012200241.1, 344 aa), CPHY_RS12840 (WP_012200502.1, 356 aa)
- RlhA, 23S rRNA C2501 and tRNA U34 5'-hydroxylation protein RlhA/YrrN/YrrO (COG0826): CPHY_RS05700 (WP_012199104.1, 318 aa), CPHY_RS06990 (WP_012199366.1, 817 aa), CPHY_RS11845 (WP_012200306.1, 426 aa)
- RluA, 23S rRNA- or tRNA-specific pseudouridine synthase RluA (COG0564; EC 5.4.99.28;EC 5.4.99.29): CPHY_RS05500 (WP_012199067.1, 237 aa), CPHY_RS12175 (WP_012200371.1, 313 aa), CPHY_RS14385 (WP_041703705.1, 329 aa)
- MrnC, 23S rRNA maturation mini-RNase III (COG1939; EC 3.1.26.-): CPHY_RS17210 (WP_012201325.1, 144 aa)
- YhaM, 23S rRNA maturation 3'-5' exoribonuclease YhaM (COG3481): CPHY_RS00910 (WP_012198190.1, 315 aa), CPHY_RS15485 (WP_012200999.1, 201 aa)
Not found in this genome: RlmE (COG0293), RlmF (COG3129), RlmJ (COG2961), RlmM (COG2933)
